A KEGG organism pathway
Organism: Salinispora tropica (Prokaryotes > Bacteria > Actinomycetota > Salinispora)
Genes are placed on KEGG's reference pathway by orthology. The organism may not use every step.

Interactions and regulation (reference wiring, genes placed by orthology):
- Orthophosphate is linked to Strop_0336 [senX3] (relation type not given).
- CO is linked to Strop_1578 [devS] (relation type not given).
- Nitric oxide is linked to Strop_1578 [devS] (relation type not given).

Genes:
- Strop_1448: Malate dehydrogenase (oxaloacetate-decarboxylating) [K00027; EC 1.1.1.38]
- Strop_3695: Malate dehydrogenase (oxaloacetate-decarboxylating) [K00027; EC 1.1.1.38]
- Strop_0177: respiratory nitrate reductase alpha subunit apoprotein [K00370; EC 1.7.5.1, 1.7.99.-]
- Strop_0178: respiratory nitrate reductase beta subunit [K00371; EC 1.7.5.1, 1.7.99.-]
- Strop_0180: respiratory nitrate reductase gamma subunit [K00374; EC 1.7.5.1, 1.7.99.-]
- Strop_2339: cytochrome bd ubiquinol oxidase, subunit I [K00425; EC 7.1.1.7]
- Strop_2338: cytochrome d ubiquinol oxidase, subunit II [K00426; EC 7.1.1.7]
- Strop_0142: 3-ketoacyl-CoA thiolase [K00626; EC 2.3.1.9]
- Strop_0908: acetyl-CoA acetyltransferase [K00626; EC 2.3.1.9]
- Strop_2644: Propanoyl-CoA C-acyltransferase [K00626; EC 2.3.1.9]
- Strop_2801: acetyl-CoA acetyltransferase [K00626; EC 2.3.1.9]
- Strop_3610: acetyl-CoA acetyltransferase [K00626; EC 2.3.1.9]
- Strop_1300: protein-P-II uridylyltransferase [K00990; EC 2.7.7.59]
- Strop_0765: Alkaline phosphatase [K01113; EC 3.1.3.1]
- Strop_2394: Alkaline phosphatase [K01113; EC 3.1.3.1]
- Strop_3488: Alkaline phosphatase [K01113; EC 3.1.3.1]
- Strop_2285: glycoside hydrolase, family 5 [K01179; EC 3.2.1.4]
- Strop_2684: glycoside hydrolase, family 5 [K01179; EC 3.2.1.4]
- Strop_2951: cellulose 1,4-beta-cellobiosidase [K01179; EC 3.2.1.4]
- Strop_4424: glycoside hydrolase, family 5 [K01179; EC 3.2.1.4]
- Strop_0459: HpcH/HpaI aldolase [K01644; EC 4.1.3.34]
- Strop_0723: Citryl-CoA lyase [K01644; EC 4.1.3.34]
- Strop_1719: HpcH/HpaI aldolase [K01644; EC 4.1.3.34]
- Strop_2204: L-glutamine synthetase [K01915; EC 6.3.1.2]
- Strop_3332: L-glutamine synthetase [K01915; EC 6.3.1.2]
- Strop_3339: L-glutamine synthetase [K01915; EC 6.3.1.2]
- Strop_0286: phosphate binding protein [K02040]
- Strop_3085: cytochrome oxidase assembly [K02259; EC 1.17.99.9]
- Strop_4039: type II secretion system protein E [K02283; EC 7.4.2.8]
- Strop_4457: type II secretion system protein E [K02283; EC 7.4.2.8]
- Strop_2885: ATP-binding region, ATPase domain protein domain protein [K07653; EC 2.7.13.3]
- Strop_0968: ATP-binding region, ATPase domain protein domain protein [K07654; EC 2.7.13.3]
- Strop_2569: ATP-binding region, ATPase domain protein domain protein [K07654; EC 2.7.13.3]
- Strop_1578: ATP-binding region, ATPase domain protein domain protein [K07682; EC 2.7.13.3]
- Strop_0336: histidine kinase [K07768; EC 2.7.13.3]
- Strop_1659: cyclic nucleotide-binding [K10914]
- Strop_3269: transcriptional regulator, Crp/Fnr family [K10914]
- Strop_4322: cyclic nucleotide-binding [K10914]
- Strop_4038: hypothetical protein [K12510]
- Strop_3602: glycoside hydrolase, family 6 [K19668; EC 3.2.1.91]
- Strop_4224: peptidase S8 and S53, subtilisin, kexin, sedolisin [K20486; EC 3.4.21.-]
- Strop_3640: low molecular weight phosphotyrosine protein phosphatase [K25307; EC 3.1.3.48]

The pathway described above: Two-component system - Salinispora tropica
KEGG pathway stp02020
Class: Environmental Information Processing > Signal transduction

Two-component signal transduction systems enable bacteria to sense, respond, and adapt to changes in their environment or in their intracellular state. Each two-component system consists of a sensor protein-histidine kinase (HK) and a response regulator (RR). In the prototypical two-component pathway, the sensor HK phosphorylates its own conserved His residue in response to a signal(s) in the environment. Subsequently, the phosphoryl group of HK is transferred onto a specific Asp residue on the RR. The activated RR can then effect changes in cellular physiology, often by regulating gene expression. Two-component pathways thus often enable cells to sense and respond to stimuli by inducing changes in transcription.
